A KEGG organism pathway
Organism: Orrella marina (Prokaryotes > Bacteria > Betaproteobacteria > Orrella)
Derived from the reference map by orthology, which does not show that the pathway is active here.

## Reactions
D-Tagatose 6-phosphate <=> D-Tagatose 1,6-bisphosphate. D-Tagatose 6-phosphate + ATP <=> D-Tagatose 1,6-bisphosphate + ADP (R03236, EC 2.7.1.11). Catalysed by 6-phosphofructokinase 2: DBV39_18440.
D-Tagatose 6-phosphate <=> D-Tagatose 1,6-bisphosphate. CTP + D-Tagatose 6-phosphate <=> CDP + D-Tagatose 1,6-bisphosphate (R03237, EC 2.7.1.11). Catalysed by 6-phosphofructokinase 2: DBV39_18440.
D-Tagatose 6-phosphate <=> D-Tagatose 1,6-bisphosphate. UTP + D-Tagatose 6-phosphate <=> UDP + D-Tagatose 1,6-bisphosphate (R03238, EC 2.7.1.11). Catalysed by 6-phosphofructokinase 2: DBV39_18440.
D-Tagatose 6-phosphate <=> D-Tagatose 1,6-bisphosphate. ITP + D-Tagatose 6-phosphate <=> IDP + D-Tagatose 1,6-bisphosphate (R03239, EC 2.7.1.11). Catalysed by 6-phosphofructokinase 2: DBV39_18440.
D-Glucose 1-phosphate <=> UDP-glucose. UTP + D-Glucose 1-phosphate <=> Diphosphate + UDP-glucose (R00289, EC 2.7.7.9). Catalysed by UTP--glucose-1-phosphate uridylyltransferase: galU (DBV39_18270).

Name of this pathway: Galactose metabolism - Orrella marina
KEGG pathway boz00052
Class: Metabolism > Carbohydrate metabolism
